DTDP-L-rhamnose biosynthesis in Aliidiomarina minuta

Class: Carbohydrate biosynthesis. Proteins placed by automatic annotation (unreviewed entries).

Member: dTDP-4-dehydrorhamnose reductase (EC 1.1.1.133). Genes: rfbD (CWE09_06130, A0A432W853)
  dTDP-beta-L-rhamnose + NADP(+) = dTDP-4-dehydro-beta-L-rhamnose + NADPH + H(+) [RHEA:21796]
